Organism: Halobacillus alkaliphilus. Proteins placed by automatic annotation (unreviewed entries).

Member: glycerol-3-phosphate dehydrogenase [NAD(P)(+)] (EC 1.1.1.94); glycerol-3-phosphate dehydrogenase (NAD(+)) (EC 1.1.1.8). Genes: gpsA (SAMN05216353_103142, A0A1I2KAN7)
  sn-glycerol 3-phosphate + NAD(+) = dihydroxyacetone phosphate + NADH + H(+) [RHEA:11092]
  sn-glycerol 3-phosphate + NADP(+) = dihydroxyacetone phosphate + NADPH + H(+) [RHEA:11096]
Member: heptaprenylglyceryl phosphate synthase (EC 2.5.1.n9). Genes: pcrB (SAMN05216353_1115, A0A1I2M0R4)
  sn-glycerol 1-phosphate + all-trans-heptaprenyl diphosphate = 3-heptaprenyl-sn-glycero-1-phosphate + diphosphate [RHEA:33495]

Pathway: glycerophospholipid metabolism (membrane lipid metabolism) in Halobacillus alkaliphilus.
